A/V-type ATP synthase in Clostridium innocuum ATCC 14501

Genome GCF_012317185.1 (Erysipelotrichia); 7 of 8 orthologous groups present.

- NtpA, Archaeal/vacuolar-type H+-ATPase catalytic subunit A/Vma1 (COG1155; EC 7.1.2.2): G4D54_RS14770 (WP_002609964.1, 583 aa)
- NtpB, Archaeal/vacuolar-type H+-ATPase subunit B/Vma2 (COG1156; EC 7.1.2.2): G4D54_RS14765 (WP_002609966.1, 480 aa)
- NtpI, Archaeal/vacuolar-type H+-ATPase subunit I/STV1 (COG1269; EC 7.1.2.2): G4D54_RS14790 (WP_002609956.1, 640 aa)
- NtpE, Archaeal/vacuolar-type H+-ATPase subunit E/Vma4 (COG1390; EC 7.1.2.2): G4D54_RS14775 (WP_002609962.1, 198 aa)
- NtpD, Archaeal/vacuolar-type H+-ATPase subunit D/Vma8 (COG1394; EC 7.1.2.2): G4D54_RS14760 (WP_002609968.1, 212 aa)
- NtpF, Archaeal/vacuolar-type H+-ATPase subunit F/Vma7 (COG1436; EC 7.1.2.2): G4D54_RS14780 (WP_002609961.1, 102 aa)
- NtpC, Archaeal/vacuolar-type H+-ATPase subunit C/Vma6 (COG1527; EC 7.1.2.2): G4D54_RS14795 (WP_002609954.1, 348 aa)
Not found in this genome: NtpH (COG2811)
